Glycogen biosynthesis in Paenibacillus lentus

Class: Glycan biosynthesis. Proteins placed by automatic annotation (unreviewed entries).

Member: glucose-1-phosphate adenylyltransferase (EC 2.7.7.27). Genes: glgC (EIM92_15655, A0A3S8RWY7)
  alpha-D-glucose 1-phosphate + ATP + H(+) = ADP-alpha-D-glucose + diphosphate [RHEA:12120]
Member: starch synthase (EC 2.4.1.21). Genes: glgA (EIM92_15665, A0A3Q8S5G2)
  [(1->4)-alpha-D-glucosyl](n) + ADP-alpha-D-glucose = [(1->4)-alpha-D-glucosyl](n+1) + ADP + H(+) [RHEA:18189]
Other members. Genes: glgB (EIM92_15660, A0A3Q8SEX9)
